# Nitrogen metabolism - Flavobacterium cyclinae
KEGG pathway fcc00910
Organism: Flavobacterium cyclinae (Prokaryotes > Bacteria > Bacteroidota > Flavobacterium)
Projected from a reference pathway through KEGG orthologs, so not all of it need apply to this organism.
Class: Metabolism > Energy metabolism

Denitrification, nitrate => nitrogen (module M00529, partly present):
Step 1: Nitrate <=> Nitrite. Nitrite + Acceptor + H2O <=> Nitrate + Reduced acceptor (R00798, EC 1.7.99.-). Catalysed by assimilatory nitrate reductase catalytic subunit: LOS86_03225.
Step 2: Nitrite => Nitric oxide. Nitric oxide + H2O + Ferricytochrome c <=> Nitrite + Ferrocytochrome c + H+ (R00783, EC 1.7.2.1). Catalysed by nitrite reductase (NO-forming): nirK (LOS86_03095). Alternatively: Nitric oxide + H2O + Oxidized azurin <=> Nitrite + Reduced azurin + H+ (R00785, EC 1.7.2.1). Catalysed by nitrite reductase (NO-forming): nirK.
Step 3: Nitric oxide => Nitrous oxide. 2 Nitric oxide + 2 Ferrocytochrome c + 2 H+ <=> Nitrous oxide + 2 Ferricytochrome c + H2O (R00294, EC 1.7.2.5). Catalysed by nitric oxide reductase subunit C: LOS86_03125; nitric oxide reductase subunit B: LOS86_03130.
Step 4: Nitrous oxide => Nitrogen. Nitrogen + 2 Ferricytochrome c + H2O <=> Nitrous oxide + 2 Ferrocytochrome c + 2 H+ (R02804, EC 1.7.2.4). Catalysed by nitrous-oxide reductase: nosZ (LOS86_03255).

Further reactions:
- Ammonia => L-Glutamine. ATP + L-Glutamate + Ammonia <=> ADP + Orthophosphate + L-Glutamine (R00253, EC 6.3.1.2). Catalysed by glutamine synthetase: LOS86_09615.
- L-Glutamate <=> Ammonia. L-Glutamate + NADP+ + H2O <=> 2-Oxoglutarate + Ammonia + NADPH + H+ (R00248, EC 1.4.1.4). Catalysed by glutamate dehydrogenase (NADP+): gdhA (LOS86_13390), gdhA (LOS86_00760).
- CO2 => HCO3-. HCO3- + H+ <=> CO2 + H2O (R10092, EC 4.2.1.1). Catalysed by carbonic anhydrase: can (LOS86_08995), LOS86_03150.
- 2-Nitropropane => Nitrite. Ethylnitronate + Oxygen + Reduced FMN <=> Acetaldehyde + Nitrite + FMN + H2O (R00025, EC 1.13.12.16). Catalysed by nitronate monooxygenase: LOS86_05800.
- Nitrile => Ammonia. Nitrile + 2 H2O <=> Carboxylate + Ammonia (R00540, EC 3.5.5.1). Catalysed by nitrilase: LOS86_07890.

Other genes on the map:
- LOS86_03210: MFS transporter [K02575]
- LOS86_03215: MFS transporter [K02575]
